USP17L22: predicted functional interactions
Reactome functional interaction network. Organism: Homo sapiens.

USP17L22 has a predicted functional interaction (classifier score) with USP11 (0.92), USP14 (0.90), USP32 (0.90), USP4 (0.90), USP51 (0.90), USP6 (0.90).